ammonia assimilation cycle II

Organism: Zea mays Oh7B
Source: MaizeGDB_E2P2_Oh7B E2P2 pathway table (computationally predicted pathway/genome database)

Identifier: PWY-6964
Synonyms: GS/GOGAT pathway
Pathway class: Ammonia Assimilation
Evidence in the reference record: computational

Summary (from the reference record of this pathway):
The primary nitrogen assimilation routes in photosynthetic eukaryotes and prokaryotes are nitrogen fixation, nitrate assimilation, and ammonia assimilation. Ammonia is liberated by photorespiration, protein and amino acid metabolism, and the breakdown of nitrogen transport compounds. The rate of ammonia generation during photorespiration is about 10 times the rate of nitrate assimilation. The ammonia released from photorespiration is immediately re-assimilated via the ammonia assimilation cycle. The net result of this cycle is the conversion of one molecule of ammonia to one molecule of glutamate at the expense of one ATP molecule. The pathway includes two steps catalyzed by glutamine synthetase (GS) and glutamate synthase (also known as glutamine oxoglutarate aminotansferase or GOGAT), and thus is often referred to as the GS/GOGAT pathway. Two types of GOGAT are known in photosynthetic organisms - NADH-dependent, and ferredoxin-dependent. NADH-GOGAT is found in the nucleus of vascular plants, fungi, and diatoms (see ammonia assimilation cycle I). The ferredoxin-dependent enzyme is only found in Cyanobacteria and photosynthetic eukaryotes (this pathway). An NADPH-dependent version of GOGAT is found in non-photosynthetic bacteria and archaea (see ammonia assimilation cycle III).

Steps:
1. ammonium + L-glutamate + ATP => H+ + L-glutamine + ADP + phosphate (EC 6.3.1.2; GLUTAMINESYN-RXN)
   enzyme: glutamine synthetase, encoded by Zm00038ab009460, Zm00038ab048510, Zm00038ab056660, Zm00038ab193290, Zm00038ab258800, Zm00038ab309680, Zm00038ab416470, Zm00038ab443350
2. 2-oxoglutarate + L-glutamine + 2 reduced ferredoxin [iron-sulfur] cluster + 2 H+ => 2 L-glutamate + 2 oxidized ferredoxin [iron-sulfur] cluster (EC 1.4.7.1; GLUTAMATE-SYNTHASE-FERREDOXIN-RXN)
   enzyme: glutamate synthase (ferredoxin), encoded by Zm00038ab337360

Genes (9): Zm00038ab009460, Zm00038ab048510, Zm00038ab056660, Zm00038ab193290, Zm00038ab258800, Zm00038ab309680, Zm00038ab416470, Zm00038ab443350, Zm00038ab337360
